Agmatine biosynthesis in Gonapodya prolifera JEL478

Class: Amine and polyamine biosynthesis. Proteins placed by automatic annotation (unreviewed entries).

Sub-pathway: agmatine from L-arginine
Step 1 of 1: arginine decarboxylase (EC 4.1.1.19). Genes: M427DRAFT_146531 (A0A139AAU5)
  L-arginine + H(+) = agmatine + CO2 [RHEA:17641]
